Organism: Glaucidium brasilianum. Proteins placed by automatic annotation (unreviewed entries).

Sub-pathway: S-adenosylmethioninamine from S-adenosyl-L-methionine
Step 1 of 1: adenosylmethionine decarboxylase (EC 4.1.1.50). Genes: Amd1 (GLABRA_R02331, A0A7L0RTD9)
  S-adenosyl-L-methionine + H(+) = S-adenosyl 3-(methylsulfanyl)propylamine + CO2 [RHEA:15981]

Pathway: S-adenosylmethioninamine biosynthesis (amine and polyamine biosynthesis) in Glaucidium brasilianum.
